Sulfur metabolism in unclassified Ruminococcaceae (metagenomic species pangenome msp_0641)
Subsystem of Gut microbiome atlas model msp_0641, a genome-scale metabolic model of unclassified Ruminococcaceae (metagenomic species pangenome msp_0641). It holds 3 reactions.
The model file names no subsystems; reactions are grouped by the subsystem or pathway that their identifiers have in BiGG, VMH, KEGG or MetaCyc, so a group may be only a fragment of its pathway.

1. 3'-Phospho-5'-adenylyl sulfate 3'(2')-phosphohydrolase, EC 3.1.3.7
   H2O + 3-phosphoadenylylsulfate → Phosphate + H+ + APS  (cytosol)

2. Sulfur:oxygen oxidoreductase, EC 1.13.11.18
   H2O + O2 + S → H+ + Sulfite  (cytosol)

3. hydrogen-sulfide:NADP+ oxidoreductase, EC 1.8.1.2, 1.8.2.2
   3 NADPH + 4 H+ + Sulfite → 3 H2O + 3 NADP + H2S  (cytosol)